A KEGG organism pathway
Organism: Novosphingobium humi (Prokaryotes > Bacteria > Alphaproteobacteria > Novosphingobium)
Genes are placed on KEGG's reference pathway by orthology. The organism may not use every step.
Only part of this genome's gene assignments is listed here.

[Reactions]
- dTDP-glucose => dTDP-4-oxo-6-deoxy-D-glucose. dTDP-glucose <=> dTDP-4-oxo-6-deoxy-D-glucose + H2O (R06513, EC 4.2.1.46). Catalysed by dTDP-glucose 4,6-dehydratase: rfbB (PQ457_15780).
- (S)-4-Hydroxymandelate => 4-Hydroxyphenylglyoxylate. (S)-4-Hydroxymandelate + Oxygen <=> 4-Hydroxyphenylglyoxylate + Hydrogen peroxide (R06633, EC 1.1.3.46). Catalysed by 4-hydroxymandelate oxidase: PQ457_03080.

The pathway described above: Biosynthesis of vancomycin group antibiotics - Novosphingobium humi
KEGG pathway nhum01055
Class: Metabolism > Metabolism of terpenoids and polyketides
